Organism: Homo sapiens
Evidence: text mining, prediction, high-throughput screens or automatic expansion of pathway diagrams; not curated as such by hand

Text-mined or predicted regulation:
Transcription factors without a cited paper, each regulates transcription of [this gene product]: CEBPA, EGR1, ETS1 [PAZAR, DoRothEA confidence D]

Intercellular roles and location: intracellular

Target: RRP36
Identifier: Q96EU6
Protein name: Ribosomal RNA processing protein 36 homolog